CDP-diacylglycerol biosynthesis in Facklamia languida CCUG 37842

Class: Phospholipid metabolism. Proteins placed by automatic annotation (unreviewed entries).

Sub-pathway: CDP-diacylglycerol from sn-glycerol 3-phosphate
Step 3 of 3: phosphatidate cytidylyltransferase (EC 2.7.7.41). Genes: HMPREF9708_01368 (H3NKH9)
  a 1,2-diacyl-sn-glycero-3-phosphate + CTP + H(+) = a CDP-1,2-diacyl-sn-glycerol + diphosphate [RHEA:16229]
